XMP biosynthesis via de novo pathway in Lonepinella koalarum

Class: Purine metabolism. Proteins placed by automatic annotation (unreviewed entries).

Sub-pathway: XMP from IMP
Step 1 of 1: IMP dehydrogenase (EC 1.1.1.205). Genes: guaB (EV692_0983, A0A4R1KWT6)
  IMP + NAD(+) + H2O = XMP + NADH + H(+) [RHEA:11708]
